# Arachidonic acid metabolism - Stereum hirsutum
KEGG pathway shs00590
Organism: Stereum hirsutum (Eukaryotes > Fungi > Basidiomycetes > Agaricomycetes)
Derived from the reference map by orthology, which does not show that the pathway is active here.
Class: Metabolism > Lipid metabolism

Reactions:
Prostaglandin E2 => Prostaglandin F2alpha. Prostaglandin F2alpha + NADP+ <=> Prostaglandin E2 + NADPH + H+ (R02581, EC 1.1.1.184, 1.1.1.189). Catalysed by carbonyl reductase 1: STEHIDRAFT_98222.
Leukotriene A4 => Leukotriene B4. Leukotriene A4 + H2O <=> Leukotriene B4 (R03057, EC 3.3.2.6). Catalysed by leukotriene-A4 hydrolase: STEHIDRAFT_88669.
Leukotriene C4 => Leukotriene D4. Leukotriene C4 + H2O <=> Leukotriene D4 + L-Glutamate (R09875, EC 3.4.19.14). Catalysed by gamma-glutamyltranspeptidase / glutathione hydrolase / leukotriene-C4 hydrolase: STEHIDRAFT_125432.
14,15-EET => 14,15-DHET. 14,15-EET + H2O <=> 14,15-DHET (R07108, EC 3.3.2.10). Catalysed by soluble epoxide hydrolase / lipid-phosphate phosphatase: STEHIDRAFT_106361, STEHIDRAFT_122857, STEHIDRAFT_61089, STEHIDRAFT_80676, STEHIDRAFT_81610.
11,12-EET => 11,12-DHET. 11,12-EET + H2O <=> 11,12-DHET (R07109, EC 3.3.2.10). Catalysed by soluble epoxide hydrolase / lipid-phosphate phosphatase: STEHIDRAFT_106361, STEHIDRAFT_122857, STEHIDRAFT_61089, STEHIDRAFT_80676, STEHIDRAFT_81610.
8,9-EET => 8,9-DHET. 8,9-EET + H2O <=> 8,9-DHET (R07110, EC 3.3.2.10). Catalysed by soluble epoxide hydrolase / lipid-phosphate phosphatase: STEHIDRAFT_106361, STEHIDRAFT_122857, STEHIDRAFT_61089, STEHIDRAFT_80676, STEHIDRAFT_81610.
5,6-EET => 5,6-DHET. 5,6-EET + H2O <=> 5,6-DHET (R07111, EC 3.3.2.10). Catalysed by soluble epoxide hydrolase / lipid-phosphate phosphatase: STEHIDRAFT_106361, STEHIDRAFT_122857, STEHIDRAFT_61089, STEHIDRAFT_80676, STEHIDRAFT_81610.
